# Tryptophan metabolism - Streptacidiphilus sp. P02-A3a
KEGG pathway strh00380
Organism: Streptacidiphilus sp. P02-A3a (Prokaryotes > Bacteria > Actinomycetota > Streptacidiphilus)
Projected from a reference pathway through KEGG orthologs, so not all of it need apply to this organism.
Class: Metabolism > Amino acid metabolism

[Reactions]
- L-Tryptophan => L-Formylkynurenine. L-Tryptophan + Oxygen <=> L-Formylkynurenine (R00678, EC 1.13.11.11). Catalysed by tryptophan 2,3-dioxygenase: GXP74_03690.
- 3-Hydroxy-L-kynurenine => 3-Hydroxyanthranilate. 3-Hydroxy-L-kynurenine + H2O <=> 3-Hydroxyanthranilate + L-Alanine (R02668, EC 3.7.1.3). Catalysed by kynureninase: kynU (GXP74_03685).
- 5-Hydroxy-L-tryptophan => Serotonin. 5-Hydroxy-L-tryptophan <=> Serotonin + CO2 (R02701, EC 4.1.1.28). Catalysed by aromatic-L-amino-acid/L-tryptophan decarboxylase: GXP74_12595.
- L-Tryptophan => Tryptamine. L-Tryptophan <=> Tryptamine + CO2 (R00685, EC 4.1.1.105, 4.1.1.28). Catalysed by aromatic-L-amino-acid/L-tryptophan decarboxylase: GXP74_12595.
- 2-Aminophenol => 2-Aminophenoxazin-3-one. 4 2-Aminophenol + 3 Oxygen <=> 2 2-Aminophenoxazin-3-one + 6 H2O (R00074, EC 1.10.3.4). Catalysed by o-aminophenol oxidase: GXP74_27850.
- 3-Hydroxyanthranilate => Cinnavalininate. 2 3-Hydroxyanthranilate + 4 Oxygen <=> Cinnavalininate + 2 Superoxide + 2 Hydrogen peroxide + 2 H+ (R02670, EC 1.11.1.21, 1.11.1.6). Catalysed by catalase: GXP74_11145, GXP74_23215, GXP74_27425; catalase-peroxidase: katG (GXP74_26365).
- Indole-3-acetaldehyde => Indole-3-acetate. Indole-3-acetaldehyde + NAD+ + H2O <=> Indole-3-acetate + NADH + H+ (R02678, EC 1.2.1.3). Catalysed by aldehyde dehydrogenase (NAD+): GXP74_08850, GXP74_09290, GXP74_18730, GXP74_34595.
- (Indol-3-yl)acetamide => Indole-3-acetate. (Indol-3-yl)acetamide + H2O <=> Indole-3-acetate + Ammonia (R03096, EC 3.5.1.4). Catalysed by amidase: GXP74_31840.
- L-Formylkynurenine => Formylanthranilate. L-Formylkynurenine + H2O <=> Formylanthranilate + L-Alanine (R03936, EC 3.7.1.3). Catalysed by kynureninase: kynU.
- L-Kynurenine => Anthranilate. L-Kynurenine + H2O <=> Anthranilate + L-Alanine (R00987, EC 3.7.1.3). Catalysed by kynureninase: kynU.
- 2-Oxoadipate => Glutaryl-CoA. 2-Oxoadipate + CoA + NAD+ <=> Glutaryl-CoA + CO2 + NADH + H+ (R01933, EC 1.2.1.-). Catalysed by dihydrolipoyl dehydrogenase: lpdA (GXP74_09815), lpdA (GXP74_24930); 2-oxoglutarate dehydrogenase E2 component (dihydrolipoamide succinyltransferase): GXP74_18160.
- Glutaryl-CoA => Crotonoyl-CoA. Glutaryl-CoA + Electron-transferring flavoprotein <=> Crotonoyl-CoA + Reduced electron-transferring flavoprotein + CO2 (R02488, EC 1.3.8.6). Catalysed by glutaryl-CoA dehydrogenase: GXP74_30490.
- Crotonoyl-CoA => (S)-3-Hydroxybutanoyl-CoA. (S)-3-Hydroxybutanoyl-CoA <=> Crotonoyl-CoA + H2O (R03026, EC 4.2.1.17). Catalysed by enoyl-CoA hydratase: GXP74_33710.
- Acetoacetyl-CoA => Acetyl-CoA. 2 Acetyl-CoA <=> CoA + Acetoacetyl-CoA (R00238, EC 2.3.1.9). Catalysed by acetyl-CoA C-acetyltransferase: GXP74_04665, GXP74_24135, GXP74_33920.
- 5-Hydroxykynurenine => 5-Hydroxykynurenamine. 5-Hydroxykynurenamine + CO2 <=> 5-Hydroxykynurenine (R04909, EC 4.1.1.28). Catalysed by aromatic-L-amino-acid/L-tryptophan decarboxylase: GXP74_12595.
- 5-Hydroxyindoleacetaldehyde => 5-Hydroxyindoleacetate. 5-Hydroxyindoleacetaldehyde + NAD+ + H2O <=> 5-Hydroxyindoleacetate + H+ + NADH (R04903, EC 1.2.1.3). Catalysed by aldehyde dehydrogenase (NAD+): GXP74_08850, GXP74_09290, GXP74_18730, GXP74_34595.
